Organism: Leisingera methylohalidivorans DSM 14336 MB2, genome GCF_000511355.1 (Alphaproteobacteria); 9 of 12 orthologous groups of one pathway present.

- AtpA, FoF1-type ATP synthase, alpha subunit (COG0056; EC 7.1.2.2): METH_RS04545 (WP_024089239.1, 512 aa)
- AtpD, FoF1-type ATP synthase, beta subunit (COG0055; EC 7.1.2.2): METH_RS04555 (WP_024089241.1, 474 aa)
- AtpG, FoF1-type ATP synthase, gamma subunit (COG0224; EC 7.1.2.2): METH_RS04550 (WP_024089240.1, 291 aa)
- AtpH, FoF1-type ATP synthase, delta subunit (COG0712; EC 7.1.2.2): METH_RS04540 (WP_024089238.1, 186 aa)
- AtpC, FoF1-type ATP synthase, epsilon subunit (COG0355; EC 7.1.2.2): METH_RS04560 (WP_024089242.1, 137 aa)
- AtpB, FoF1-type ATP synthase, membrane subunit a (COG0356; EC 7.1.2.2): METH_RS00565 (WP_024088449.1, 266 aa)
- AtpF, FoF1-type ATP synthase, membrane subunit b or b' (COG0711; EC 7.1.2.2): METH_RS00575 (WP_024088450.1, 182 aa), METH_RS00580 (WP_024088451.1, 186 aa)
- AtpE, FoF1-type ATP synthase, membrane subunit c/Archaeal/vacuolar-type H+-ATPase, subunit K (COG0636; EC 7.1.2.2): METH_RS00570 (WP_008205040.1, 78 aa)
- AtpZ, FoF1-type ATP synthase AtpZ/Atp1/AtpQ subunit, putative Ca2+/Mg2+ transporter (COG5336; EC 7.1.2.2): METH_RS00560 (WP_024088448.1, 111 aa)
Not found in this genome: AtpI (COG3312), Atp1 (COG5756), AtpR (COG5757)

Pathway or system: FoF1-type ATP synthase.
